One subsystem of Gut microbiome atlas model msp_0302, a genome-scale metabolic model of unclassified Clostridiales 2 (metagenomic species pangenome msp_0302): 45 reactions.
The model file names no subsystems; reactions are grouped by the subsystem or pathway that their identifiers have in BiGG, VMH, KEGG or MetaCyc, so a group may be only a fragment of its pathway.

reaction | equation | compartment | EC | gene rule | PMID
rxn00107 | ATP + 2'-Deoxy-5-hydroxymethylcytidine-5'-diphosphate <-> ADP + 2'-Deoxy-5-hydroxymethylcytidine-5'-triphosphate | cytosol | 2.7.4.6 | - | -
ATP:nucleoside-diphosphate phosphatransferase | ATP + UDP <-> ADP + UTP | cytosol | 2.7.4.6 | - | -
UTP:cytidine 5'-phosphotransferase | UTP + Cytidine -> UDP + CMP | cytosol | 2.7.1.48 | - | -
UTP:ammonia ligase(ADP-forming) | ATP + NH3 + UTP <-> ADP + Phosphate + CTP + 2 H+ | cytosol | 6.3.4.2 | - | -
CTP aminohydrolase | H2O + CTP + H+ -> NH3 + UTP | cytosol | 3.5.4.13 | - | -
UTP:ammonia ligase(ADP-forming) | H2O + ATP + L-Glutamine + UTP -> ADP + Phosphate + L-Glutamate + CTP + 2 H+ | cytosol | 6.3.4.2 | - | -
ATP:nucleoside-diphosphate phosphatransferase | ATP + CDP <-> ADP + CTP | cytosol | 2.7.4.6 | - | -
UTP:uridine 5'-phosphotransferase | UTP + Uridine -> UDP + UMP | cytosol | 2.7.1.48 | - | -
ATP:nucleoside-phosphate phosphotransferase | ATP + UMP <-> ADP + UDP | cytosol | 2.7.4.4, 2.7.4.14, 2.7.4.22, 2.7.4.- | - | -
Uridine 5'-monophosphate phosphohydrolase | H2O + UMP -> Phosphate + H+ + Uridine | cytosol | 3.1.3.5, 3.1.3.5 | - | -
ATP:uridine 5'-phosphotransferase | ATP + Uridine -> ADP + UMP | cytosol | 2.7.1.48 | - | -
Orotidine-5'-phosphate carboxy-lyase | H+ + Orotidylic acid <-> CO2 + UMP | cytosol | 4.1.1.23 | - | -
GTP:uridine 5'-phosphotransferase | GTP + Uridine -> GDP + UMP | cytosol | 2.7.1.48 | - | -
ITP:uridine 5'-phosphotransferase | ITP + Uridine -> IDP + UMP | cytosol | 2.7.1.48 | - | -
Uridine:orthophosphate ribosyltransferase | Phosphate + H+ + Uridine <-> Uracil + Ribose 1-phosphate | cytosol | 2.4.2.2, 2.4.2.3 | - | -
deoxyuridine:orthophosphate 2-deoxy-D-ribosyltransferase | Phosphate + H+ + Deoxyuridine <-> Uracil + deoxyribose-1-phosphate | cytosol | 2.4.2.1, 2.4.2.4, 2.4.2.23, 2.4.2.2 | - | -
Thymidine:orthophosphate deoxyribosyltransferase | Phosphate + H+ + Thymidine <-> Thymine + deoxyribose-1-phosphate | cytosol | 2.4.2.4 | - | -
Cytidine:orthophosphate alpha-D-ribosyltransferase | Phosphate + H+ + Cytidine <-> Cytosine + Ribose 1-phosphate | cytosol | 2.4.2.2 | - | -
Cytidine-5'-monophosphate phosphoribo(deoxyribo)hydrolase | H2O + CMP <-> ribose-5-phosphate + Cytosine | cytosol | 3.2.2.10 | - | -
dGTP:uridine 5'-phosphotransferase | dGTP + Uridine -> UMP + dGDP | cytosol | 2.7.1.48 | - | -
dUTP:uridine 5'-phosphotransferase | Uridine + dUTP -> UMP + dUDP | cytosol | 2.7.1.48 | - | -
ATP:nucleoside-diphosphate phosphatransferase | ATP + dUDP <-> ADP + dUTP | cytosol | 2.7.4.6 | - | -
dUTP nucleotidohydrolase | H2O + dUTP -> PPi + dUMP | cytosol | 3.6.1.19, 3.6.1.23 | - | -
5'-nucleotidase (dUMP) | H2O + dUMP -> Phosphate + H+ + Deoxyuridine | cytosol | 3.1.3.5, 3.1.3.5 | - | -
ATP:deoxyuridine 5'-phosphotransferase | ATP + Deoxyuridine -> ADP + dUMP | cytosol | 2.7.1.21 | - | -
dUTP:cytidine 5'-phosphotransferase | dUTP + Cytidine -> CMP + dUDP | cytosol | 2.7.1.48 | - | -
Ribonucleotide reductase: UTP | UTP + trdrd -> H2O + dUTP + trdox | cytosol | 1.17.4.2 | - | -
Cytidine-5'-monophosphate phosphohydrolase | H2O + CMP -> Phosphate + H+ + Cytidine | cytosol | 3.1.3.5, 3.1.3.5 | - | -
ATP:cytidine 5'-phosphotransferase | ATP + Cytidine -> ADP + CMP | cytosol | 2.7.1.48 | - | -
GTP:cytidine 5'-phosphotransferase | GTP + Cytidine -> GDP + CMP | cytosol | 2.7.1.48 | - | -
ITP:cytidine 5'-phosphotransferase | ITP + Cytidine -> CMP + IDP | cytosol | 2.7.1.48 | - | -
Cytidine aminohydrolase | H2O + H+ + Cytidine -> NH3 + Uridine | cytosol | 3.5.4.5 | - | -
dGTP:cytidine 5'-phosphotransferase | dGTP + Cytidine -> CMP + dGDP | cytosol | 2.7.1.48 | - | -
ATP:CMP phosphotransferase | ATP + CMP <-> ADP + CDP | cytosol | 2.7.4.14 | - | -
Carbon-dioxide:L-glutamine amido-ligase (ADP-forming, | H2O + 2 ATP + L-Glutamine + H2CO3 -> 2 ADP + Phosphate + L-Glutamate + H+ + Carbamoylphosphate | cytosol | 6.3.5.5 | - | -
Carbamoyl-phosphate:L-aspartate carbamoyltransferase | L-Aspartate + Carbamoylphosphate -> Phosphate + 2 H+ + N-Carbamoyl-L-aspartate | cytosol | 2.1.3.2 | - | -
(S)-Dihydroorotate amidohydrolase | H2O + S-Dihydroorotate <-> H+ + N-Carbamoyl-L-aspartate | cytosol | 3.5.2.3 | - | -
(S)-Dihydroorotate:(acceptor) oxidoreductase | NADH + H+ + Orotate -> NAD + S-Dihydroorotate | cytosol | 1.3.1.14, 1.3.99.11, 1.3.3.2 | - | -
Orotidine-5'-phosphate:pyrophosphate phosphoribosyltransferase | PRPP + Orotate -> PPi + Orotidylic acid | cytosol | 2.4.2.10 | - | -
ATP:dTMP phosphotransferase | ATP + dTMP <-> ADP + dTDP | cytosol | 2.7.4.12, 2.7.4.9 | - | -
Deoxycytidine aminohydrolase | H2O + H+ + Deoxycytidine -> NH3 + Deoxyuridine | cytosol | 3.5.4.14, 3.5.4.5 | - | -
2',3'-Cyclic UMP 3'-nucleotidohydrolase | H2O + 2',3'-Cyclic UMP -> 3'-UMP | cytosol | 3.1.4.16 | - | -
Uridine 3'-monophosphate phosphohydrolase | H2O + 3'-UMP -> Phosphate + H+ + Uridine | cytosol | 3.1.3.6 | - | -
2',3'-Cyclic CMP 3'-nucleotidohydrolase | H2O + 2',3'-Cyclic CMP -> 3'-CMP | cytosol | 3.1.4.16 | - | -
Cytidine 3'-phosphate phosphohydrolase | H2O + 3'-CMP -> Phosphate + H+ + Cytidine | cytosol | 3.1.3.6 | - | -

Subsystem: Pyrimidine metabolism